Chorismate biosynthesis in Flavobacterium oncorhynchi

Class: Metabolic intermediate biosynthesis. Proteins placed by automatic annotation (unreviewed entries).

Sub-pathway: chorismate from D-erythrose 4-phosphate and phosphoenolpyruvate
Step 3 of 7: 3-dehydroquinate dehydratase (EC 4.2.1.10). Genes: aroQ (B0A75_09945, A0A226I080)
  3-dehydroquinate = 3-dehydroshikimate + H2O [RHEA:21096]
Step 5 of 7: shikimate kinase (EC 2.7.1.71). Genes: aroK (B0A75_10340, A0A226I0C2)
  shikimate + ATP = 3-phosphoshikimate + ADP + H(+) [RHEA:13121]
Step 6 of 7: 3-phosphoshikimate 1-carboxyvinyltransferase (EC 2.5.1.19). Genes: aroA (B0A75_10605, A0A226HZD2)
  3-phosphoshikimate + phosphoenolpyruvate = 5-O-(1-carboxyvinyl)-3-phosphoshikimate + phosphate [RHEA:21256]
Step 7 of 7: chorismate synthase (EC 4.2.3.5). Genes: aroC (B0A75_02985, A0A226I9G3)
  5-O-(1-carboxyvinyl)-3-phosphoshikimate = chorismate + phosphate [RHEA:21020]
